# Streptomycin biosynthesis - Corynebacterium marquesiae YSMAA1_1_H4
KEGG pathway cmau00521
Organism: Corynebacterium marquesiae YSMAA1_1_H4 (Prokaryotes > Bacteria > Actinomycetota > Mycobacteriales)
Genes are placed on KEGG's reference pathway by orthology. The organism may not use every step.
Only part of this genome's gene assignments is listed here.
Class: Metabolism > Biosynthesis of other secondary metabolites

Reactions
* D-Glucose 1-phosphate <=> D-Glucose 6-phosphate (R08639, EC 5.4.2.2). Catalysed by phosphoglucomutase: pgm (ACKFR3_07755).
